Valine, leucine and isoleucine degradation in Thermofilum pendens Hrk 5
Subsystem of KBase model GCF_000015225.1, a genome-scale metabolic model of Thermofilum pendens Hrk 5. It holds 8 reactions.
The model file names no subsystems; reactions are grouped by the subsystem or pathway that their identifiers have in BiGG, VMH, KEGG or MetaCyc, so a group may be only a fragment of its pathway.

- HMG-CoA → H2O + 3-Methylglutaconyl-CoA in the cytosol. (S)-3-Hydroxy-3-methylglutaryl-CoA hydro-lyase (trans-3-methylglutaconyl-CoA-forming) (EC 4.2.1.18), no gene assigned. KEGG R02085.
- ADP + Phosphate + H+ + 3-Methylglutaconyl-CoA → ATP + H2CO3 + Dimethylacryloyl-CoA in the cytosol. 3-Methylcrotonoyl-CoA:carbon-dioxide ligase (ADP-forming) (EC 6.4.1.4), no gene assigned. KEGG R04138.
- NADH + NH3 + H+ + 3-Methyl-2-oxobutanoate → H2O + NAD + L-Valine in the cytosol. L-Valine:NAD+ oxidoreductase(deaminating) (EC 1.4.1.-, 1.4.1.23, 1.4.1.9), no gene assigned. KEGG R01434.
- L-Glutamate + 3MOP → 2-Oxoglutarate + L-Isoleucine in the cytosol. L-Isoleucine:2-oxoglutarate aminotransferase (EC 2.6.1.42), no gene assigned. KEGG R02199.
- NADH + NH3 + H+ + 4MOP → H2O + NAD + L-Leucine in the cytosol. L-leucine:NAD+ oxidoreductase(deaminating) (EC 1.4.1.9), no gene assigned. KEGG R01088.
- Acetyl-CoA + Propionyl-CoA → CoA + 2-Methylacetoacetyl-CoA in the cytosol. acetyl-CoA:propanoyl-CoA 2-C-acetyltransferase (EC 2.3.1.16, 2.3.1.9), no gene assigned. KEGG R00927.
- NADH + H+ + 2-Methylacetoacetyl-CoA → NAD + 2-methyl-3-hydroxy-butyryl-CoA in the cytosol. (2S,3S)-3-hydroxy-2-methylbutanoyl-CoA:NAD+ oxidoreductase (EC 1.1.1.178, 1.1.1.35), no gene assigned. KEGG R04203.
- 2-methyl-3-hydroxy-butyryl-CoA → H2O + Tiglyl-CoA in the cytosol. (2S,3S)-3-Hydroxy-2-methylbutanoyl-CoA hydro-liase (EC 4.2.1.17), no gene assigned. KEGG R04204.